Organism: Rattus norvegicus (translated from human by orthology)

Regulation collected from pathway and interaction resources:
1. Myc (Myc proto-oncogene protein) regulates transcription of [this gene product] [ENCODE-proximal, HTRIdb; PMID 18414489]

Target: A6HHX7
Identifier: A6HHX7